Organism: Homo sapiens
Evidence: text mining, prediction, high-throughput screens or automatic expansion of pathway diagrams; not curated as such by hand

Text-mined or predicted regulation:
- Transcription factors without a cited paper, each regulates transcription of [this gene product]: ZNF263 [ENCODE]

Target: hsa-let-7e-5p
Identifier: MIMAT0000066